Organism: Pan paniscus
Source: Rat Genome Database Pathway Ontology annotations
Evidence codes: ISO sequence orthology

Genes annotated directly: ISO from SMPDB (27):
- AKR1C3 (aldo-keto reductase family 1 member C3)
- ALOX12 (arachidonate 12-lipoxygenase, 12S type)
- ALOX12B (arachidonate 12-lipoxygenase, 12R type)
- ALOX15 (arachidonate 15-lipoxygenase)
- ALOX5 (arachidonate 5-lipoxygenase)
- CBR1 (carbonyl reductase 1)
- CYP2B6 (cytochrome P450 family 2 subfamily B member 6)
- CYP2C8 (cytochrome P450 family 2 subfamily C member 8)
- CYP2E1 (cytochrome P450 family 2 subfamily E member 1)
- CYP2J2 (cytochrome P450 family 2 subfamily J member 2)
- CYP2U1 (cytochrome P450 family 2 subfamily U member 1)
- CYP4A11 (cytochrome P450 family 4 subfamily A member 11)
- CYP4F3 (cytochrome P450 family 4 subfamily F member 3)
- CYP4F8 (cytochrome P450 family 4 subfamily F member 8)
- EPHX2 (epoxide hydrolase 2)
- GGT1 (gamma-glutamyltransferase 1)
- GPX1 (glutathione peroxidase 1)
- LOC100971127 (arachidonate 15-lipoxygenase type B)
- LTA4H (leukotriene A4 hydrolase)
- LTC4S (leukotriene C4 synthase)
- PRXL2B (peroxiredoxin like 2B)
- PTGDS (prostaglandin D2 synthase)
- PTGES (prostaglandin E synthase)
- PTGIS (prostaglandin I2 synthase)
- PTGS1 (prostaglandin-endoperoxide synthase 1)
- PTGS2 (prostaglandin-endoperoxide synthase 2)
- TBXAS1 (thromboxane A synthase 1)

Pathway: antipyrine drug pathway
The pharmacokinetics/pharmacodynamics of anitpyrine, an analgesic and antipyretic drug used to relieve pain and fever.  It is thought to inhibit prostaglandin biosynthesis. Genetic variations can result in changes in drug availability and can cause differences in the response of the organism to the drug.
Identifier: PW:0001665
Parent terms: is a analgesic and/or antipyretic drug pathway
